# Carbon fixation pathways in prokaryotes - Faecalibacterium prausnitzii SL3/3
KEGG pathway fpa00720
Organism: Faecalibacterium prausnitzii SL3/3 (Prokaryotes > Bacteria > Clostridia > Faecalibacterium)
Genes are placed on KEGG's reference pathway by orthology. The organism may not use every step.
Class: Metabolism > Energy metabolism

Phosphate acetyltransferase-acetate kinase pathway, acetyl-CoA => acetate (module M00579, complete in this genome)
1) Acetyl-CoA <=> Acetyl phosphate. Acetyl-CoA + Orthophosphate <=> CoA + Acetyl phosphate (R00230, EC 2.3.1.8). Catalysed by phosphate acetyltransferase: FPR_28080.
2) Acetyl phosphate <=> Acetate. ATP + Acetate <=> ADP + Acetyl phosphate (R00315, EC 2.7.2.1). Catalysed by acetate kinase: FPR_13740.

Further reactions
Acetyl-CoA => Malonyl-CoA. ATP + Acetyl-CoA + HCO3- <=> ADP + Orthophosphate + Malonyl-CoA (R00742, EC 6.4.1.2). Catalysed by acetyl-CoA carboxylase carboxyl transferase subunit alpha: FPR_14840; acetyl-CoA carboxylase carboxyl transferase subunit beta: FPR_14830.
Succinate <=> Fumarate. Quinone + Succinate <=> Hydroquinone + Fumarate (R02164, EC 1.3.5.1). Catalysed by succinate dehydrogenase flavoprotein subunit: FPR_03130; succinate dehydrogenase iron-sulfur subunit: FPR_03120.
Fumarate <=> (S)-Malate. (S)-Malate <=> Fumarate + H2O (R01082, EC 4.2.1.2). Catalysed by fumarate hydratase subunit alpha: FPR_11890; fumarate hydratase subunit beta: FPR_11900.
Acetoacetyl-CoA => Acetyl-CoA. 2 Acetyl-CoA <=> CoA + Acetoacetyl-CoA (R00238, EC 2.3.1.9). Catalysed by acetyl-CoA C-acetyltransferase: FPR_29580.
Acetyl-CoA => Pyruvate. 2 Reduced ferredoxin + Acetyl-CoA + CO2 + 2 H+ <=> 2 Oxidized ferredoxin + Pyruvate + CoA (R01196, EC 1.2.7.1). Catalysed by pyruvate-ferredoxin/flavodoxin oxidoreductase: FPR_09230.
Acetyl-CoA => Pyruvate. Pyruvate + CoA + Oxidized flavodoxin <=> Acetyl-CoA + CO2 + Reduced flavodoxin (R10866, EC 1.2.8.1). Catalysed by pyruvate-ferredoxin/flavodoxin oxidoreductase: FPR_09230.
Pyruvate => Phosphoenolpyruvate. ATP + Pyruvate + Orthophosphate <=> AMP + Phosphoenolpyruvate + Diphosphate (R00206, EC 2.7.9.1). Catalysed by pyruvate, orthophosphate dikinase: FPR_15080.
2-Oxoglutarate => Isocitrate. Isocitrate + NADP+ <=> 2-Oxoglutarate + CO2 + NADPH + H+ (R00267, EC 1.1.1.42). Catalysed by isocitrate dehydrogenase: FPR_00980.
Formate + Tetrahydrofolate => 10-Formyltetrahydrofolate. Tetrahydrofolate + Formate + ATP <=> ADP + Orthophosphate + 10-Formyltetrahydrofolate (R00943, EC 6.3.4.3). Catalysed by formate--tetrahydrofolate ligase: FPR_03960.
10-Formyltetrahydrofolate => 5,10-Methenyltetrahydrofolate. 5,10-Methenyltetrahydrofolate + H2O <=> 10-Formyltetrahydrofolate + H+ (R01655, EC 3.5.4.9). Catalysed by methylenetetrahydrofolate dehydrogenase (NADP+) / methenyltetrahydrofolate cyclohydrolase: FPR_23680, FPR_28000; methenyltetrahydrofolate cyclohydrolase: FPR_28010.
5,10-Methenyltetrahydrofolate => 5,10-Methylenetetrahydrofolate. 5,10-Methylenetetrahydrofolate + NADP+ <=> 5,10-Methenyltetrahydrofolate + NADPH (R01220, EC 1.5.1.5). Catalysed by methylenetetrahydrofolate dehydrogenase (NADP+) / methenyltetrahydrofolate cyclohydrolase: FPR_23680, FPR_28000.

Modules complete in this genome
Phosphate acetyltransferase-acetate kinase pathway, acetyl-CoA => acetate (M00579)
